DNA replication in Cellulomonas flavigena DSM 20109

Class: Genetic information processing. Proteins placed by automatic annotation (unreviewed entries).

Member: ribonucleoside-diphosphate reductase (EC 1.17.4.1). Genes: Cfla_0448 (D5UHT9), Cfla_0450 (D5UHU1)
  a 2'-deoxyribonucleoside 5'-diphosphate + [thioredoxin]-disulfide + H2O = a ribonucleoside 5'-diphosphate + [thioredoxin]-dithiol [RHEA:23252]
